Organism: Cucumis sativus L.
Source: MapMan bin assignment (PLAZA 5.0)

Genes assigned to this bin (1):
- CsaV3_3G005970

MapMan bin: Photosynthesis > photophosphorylation > cytochrome b6/f complex > assembly > CCS cytochrome f/c6 maturation system (system II) > assembly factor (Ccs5/CcdA)
Identifier: 1.1.2.9.2.3
Parent bin: Photosynthesis > photophosphorylation > cytochrome b6/f complex > assembly > CCS cytochrome f/c6 maturation system (system II)
